Phosphatidylglycerol biosynthesis in Trichophyton benhamiae CBS 112371

Class: Phospholipid metabolism. Proteins placed by automatic annotation (unreviewed entries).

Sub-pathway: phosphatidylglycerol from CDP-diacylglycerol
Step 1 of 2: CDP-diacylglycerol--glycerol-3-phosphate 1-phosphatidyltransferase (EC 2.7.8.5). Genes: ARB_07136 (D4ASC1)
  a CDP-1,2-diacyl-sn-glycerol + sn-glycerol 3-phosphate = a 1,2-diacyl-sn-glycero-3-phospho-(1'-sn-glycero-3'-phosphate) + CMP + H(+) [RHEA:12593]
